Organism: Mesocestoides corti. Proteins placed by automatic annotation (unreviewed entries).

Member: dihydropyrimidine dehydrogenase (NADP(+)) (EC 1.3.1.2). Genes: MCOS_LOCUS4629 (A0A3P6HTM8)
  5,6-dihydrouracil + NADP(+) = uracil + NADPH + H(+) [RHEA:18093]

Pathway: beta-alanine biosynthesis (amino-acid biosynthesis) in Mesocestoides corti.
